Carnitine metabolism in Salmonella enterica subsp. arizonae serovar 62:z4,z23:-

Class: Amine and polyamine metabolism. Proteins placed by automatic annotation (unreviewed entries).

Member: L-carnitine CoA-transferase (EC 2.8.3.21). Genes: caiB (SARI_02928, A9MQH6)
  crotonobetainyl-CoA + (R)-carnitine = crotonobetaine + (R)-carnitinyl-CoA [RHEA:28526]
  4-(trimethylamino)butanoyl-CoA + (R)-carnitine = (R)-carnitinyl-CoA + 4-(trimethylamino)butanoate [RHEA:28418]
Other members. Genes: fixB (SARI_02924, A9MQH2)
